Pentose and glucuronate interconversion in Lutibacter flavus

Class: Carbohydrate metabolism. Proteins placed by automatic annotation (unreviewed entries).

Member: glucuronate isomerase (EC 5.3.1.12). Genes: uxaC (SAMN04488111_0121, A0A238VAT6)
  D-glucuronate = D-fructuronate [RHEA:13049]
  aldehydo-D-galacturonate = keto-D-tagaturonate [RHEA:27702]
Member: mannonate dehydratase (EC 4.2.1.8). Genes: uxuA (SAMN04488111_1884, A0A238XKY2)
  D-mannonate = 2-dehydro-3-deoxy-D-gluconate + H2O [RHEA:20097]
